D-alanine biosynthesis in Aequoribacter fuscus

Class: Amino-acid biosynthesis. Proteins placed by automatic annotation (unreviewed entries).

Sub-pathway: D-alanine from L-alanine
Step 1 of 1: alanine racemase (EC 5.1.1.1). Genes: IMCC3088_468 (F3KZR2)
  L-alanine = D-alanine [RHEA:20249]
